Organism: Orrella dioscoreae. Proteins placed by automatic annotation (unreviewed entries).

Sub-pathway: protein N(6)-(lipoyl)lysine from octanoyl-[acyl-carrier-protein]
Step 1 of 2: lipoyl(octanoyl) transferase (EC 2.3.1.181). Genes: lipB (ODI_R4320, A0A1C3K667)
  octanoyl-[ACP] + L-lysyl-[protein] = N(6)-octanoyl-L-lysyl-[protein] + holo-[ACP] + H(+) [RHEA:17665]
Step 2 of 2: lipoyl synthase (EC 2.8.1.8). Genes: lipA (ODI_R4319, A0A1C3K613)
  [[Fe-S] cluster scaffold protein carrying a second [4Fe-4S](2+) cluster] + N(6)-octanoyl-L-lysyl-[protein] + 2 oxidized [2Fe-2S]-[ferredoxin] + 2 S-adenosyl-L-methionine + 4 H(+) = [[Fe-S] cluster scaffold protein] + N(6)-[(R)-dihydrolipoyl]-L-lysyl-[protein] + 4 Fe(3+) + 2 hydrogen sulfide + 2 5'-deoxyadenosine + 2 L-methionine + 2 reduced [2Fe-2S]-[ferredoxin] [RHEA:16585]

Pathway: protein lipoylation via endogenous pathway (protein modification) in Orrella dioscoreae.
